L-tryptophan biosynthesis in Salibacterium salarium

Class: Amino-acid biosynthesis. Proteins placed by automatic annotation (unreviewed entries).

Sub-pathway: L-tryptophan from chorismate
Step 1 of 5: anthranilate synthase (EC 4.1.3.27). Genes: trpE (D7Z54_08955, A0A3R9QMW7), trpE (D7Z54_10870, A0A3R9RE37)
  chorismate + L-glutamine = anthranilate + pyruvate + L-glutamate + H(+) [RHEA:21732]
Step 2 of 5: anthranilate phosphoribosyltransferase (EC 2.4.2.18). Genes: trpD (D7Z54_10865, A0A3R9P847), trpD (D7Z54_08950, A0A3R9PA45)
  N-(5-phospho-beta-D-ribosyl)anthranilate + diphosphate = 5-phospho-alpha-D-ribose 1-diphosphate + anthranilate [RHEA:11768]
Step 3 of 5: phosphoribosylanthranilate isomerase (EC 5.3.1.24). Genes: trpF (D7Z54_10855, A0A3R9PLH9), trpF (D7Z54_08940, A0A3R9REQ1)
  N-(5-phospho-beta-D-ribosyl)anthranilate = 1-(2-carboxyphenylamino)-1-deoxy-D-ribulose 5-phosphate [RHEA:21540]
Step 4 of 5: indole-3-glycerol-phosphate synthase (EC 4.1.1.48). Genes: trpC (D7Z54_08945, A0A3R9Q526), trpC (D7Z54_10860, A0A428N5D3)
  1-(2-carboxyphenylamino)-1-deoxy-D-ribulose 5-phosphate + H(+) = (1S,2R)-1-C-(indol-3-yl)glycerol 3-phosphate + CO2 + H2O [RHEA:23476]
Step 5 of 5: tryptophan synthase (EC 4.2.1.20). Genes: trpB (D7Z54_17640, A0A428N0Q9), trpB (D7Z54_10850, A0A428N4N2), trpA (D7Z54_10845, A0A428N4N8), trpB (D7Z54_08935, A0A428N5N8), trpA (D7Z54_08930, A0A428N5P7)
  (1S,2R)-1-C-(indol-3-yl)glycerol 3-phosphate + L-serine = D-glyceraldehyde 3-phosphate + L-tryptophan + H2O [RHEA:10532]
